S-adenosyl-L-methionine biosynthesis in Paenibacillus lemnae

Class: Amino-acid biosynthesis. Proteins placed by automatic annotation (unreviewed entries).

Sub-pathway: S-adenosyl-L-methionine from L-methionine
Step 1 of 1: methionine adenosyltransferase (EC 2.5.1.6). Genes: metK (HII30_20555, A0A848MAN6)
  L-methionine + ATP + H2O = S-adenosyl-L-methionine + phosphate + diphosphate [RHEA:21080]
